Transport, Inner Membrane in Streptomyces specialis type strain GW41 1564
Subsystem of EMBL GEMs Streptomyces specialis type strain GW41 1564, a genome-scale metabolic model of Streptomyces specialis type strain GW41 1564. It holds 99 reactions and 50 genes.
The model file names no subsystems; reactions are grouped by the subsystem or pathway that their identifiers have in BiGG, VMH, KEGG or MetaCyc, so a group may be only a fragment of its pathway.

reaction | equation | compartment | EC | gene rule | PMID
12DGR161tipp: 1,2 diacylglycerol transport via flipping (periplasm to cytoplasm, n-C16:1) | 1,2-Diacyl-sn-glycerol (dihexadec-9-enoyl, n-C16:1) [periplasm] → 1,2-Diacyl-sn-glycerol (dihexadec-9-enoyl, n-C16:1) [cytosol] | several | - | - | -
12DGR181tipp: 1,2 diacylglycerol transport via flipping (periplasm to cytoplasm, n-C18:1) | 1,2-Diacyl-sn-glycerol (dioctadec-11-enoyl, n-C18:1) [periplasm] → 1,2-Diacyl-sn-glycerol (dioctadec-11-enoyl, n-C18:1) [cytosol] | several | - | - | -
2AGPE120tipp: 2-Acyl-sn-glycero-3-phosphoethanolamine (n-C12:0) transporter via facilitated diffusion (periplasm) | 2-Acyl-sn-glycero-3-phosphoethanolamine (n-C12:0) [periplasm] → 2-Acyl-sn-glycero-3-phosphoethanolamine (n-C12:0) [cytosol] | several | - | - | -
2AGPE140tipp: 2-Acyl-sn-glycero-3-phosphoethanolamine (n-C14:0) transporter via facilitated diffusion (periplasm) | 2-Acyl-sn-glycero-3-phosphoethanolamine (n-C14:0) [periplasm] → 2-Acyl-sn-glycero-3-phosphoethanolamine (n-C14:0) [cytosol] | several | - | - | -
2AGPE141tipp: 2-Acyl-sn-glycero-3-phosphoethanolamine (n-C14:1) transporter via facilitated diffusion (periplasm) | 2-Acyl-sn-glycero-3-phosphoethanolamine (n-C14:1) [periplasm] → 2-Acyl-sn-glycero-3-phosphoethanolamine (n-C14:1) [cytosol] | several | - | - | -
2AGPE160tipp: 2-Acyl-sn-glycero-3-phosphoethanolamine (n-C16:0) transporter via facilitated diffusion (periplasm) | 2-Acyl-sn-glycero-3-phosphoethanolamine (n-C16:0) [periplasm] → 2-Acyl-sn-glycero-3-phosphoethanolamine (n-C16:0) [cytosol] | several | - | - | -
2AGPE161tipp: 2-Acyl-sn-glycero-3-phosphoethanolamine (n-C16:1) transporter via facilitated diffusion (periplasm) | 2-Acyl-sn-glycero-3-phosphoethanolamine (n-C16:1) [periplasm] → 2-Acyl-sn-glycero-3-phosphoethanolamine (n-C16:1) [cytosol] | several | - | - | -
2AGPE180tipp: 2-Acyl-sn-glycero-3-phosphoethanolamine (n-C18:0) transporter via facilitated diffusion (periplasm) | 2-Acyl-sn-glycero-3-phosphoethanolamine (n-C18:0) [periplasm] → 2-Acyl-sn-glycero-3-phosphoethanolamine (n-C18:0) [cytosol] | several | - | - | -
2AGPE181tipp: 2-Acyl-sn-glycero-3-phosphoethanolamine (n-C18:1) transporter via facilitated diffusion (periplasm) | 2-Acyl-sn-glycero-3-phosphoethanolamine (n-C18:1) [periplasm] → 2-Acyl-sn-glycero-3-phosphoethanolamine (n-C18:1) [cytosol] | several | - | - | -
2AGPG120tipp: 2-Acyl-sn-glycero-3-phosphoglycerol (n-C12:0) transporter via facilitated diffusion (periplasm) | 2-Acyl-sn-glycero-3-phosphoglycerol (n-C12:0) [periplasm] → 2-Acyl-sn-glycero-3-phosphoglycerol (n-C12:0) [cytosol] | several | - | - | -
2AGPG140tipp: 2-Acyl-sn-glycero-3-phosphoglycerol (n-C14:0) transporter via facilitated diffusion (periplasm) | 2-Acyl-sn-glycero-3-phosphoglycerol (n-C14:0) [periplasm] → 2-Acyl-sn-glycero-3-phosphoglycerol (n-C14:0) [cytosol] | several | - | - | -
2AGPG141tipp: 2-Acyl-sn-glycero-3-phosphoglycerol (n-C14:1) transporter via facilitated diffusion (periplasm) | 2-Acyl-sn-glycero-3-phosphoglycerol (n-C14:1) [periplasm] → 2-Acyl-sn-glycero-3-phosphoglycerol (n-C14:1) [cytosol] | several | - | - | -
2AGPG160tipp: 2-Acyl-sn-glycero-3-phosphoglycerol (n-C16:0) transporter via facilitated diffusion (periplasm) | 2-Acyl-sn-glycero-3-phosphoglycerol (n-C16:0) [periplasm] → 2-Acyl-sn-glycero-3-phosphoglycerol (n-C16:0) [cytosol] | several | - | - | -
2AGPG161tipp: 2-Acyl-sn-glycero-3-phosphoglycerol (n-C16:1) transporter via facilitated diffusion (periplasm) | 2-Acyl-sn-glycero-3-phosphoglycerol (n-C16:1) [periplasm] → 2-Acyl-sn-glycero-3-phosphoglycerol (n-C16:1) [cytosol] | several | - | - | -
2AGPG180tipp: 2-Acyl-sn-glycero-3-phosphoglycerol (n-C18:0) transporter via facilitated diffusion (periplasm) | 2-Acyl-sn-glycero-3-phosphoglycerol (n-C18:0) [periplasm] → 2-Acyl-sn-glycero-3-phosphoglycerol (n-C18:0) [cytosol] | several | - | - | -
2AGPG181tipp: 2-Acyl-sn-glycero-3-phosphoglycerol (n-C18:1) transporter via facilitated diffusion (periplasm) | 2-Acyl-sn-glycero-3-phosphoglycerol (n-C18:1) [periplasm] → 2-Acyl-sn-glycero-3-phosphoglycerol (n-C18:1) [cytosol] | several | - | - | -
3_4DHBZ1t_pp: 3,4DHBZ1t LPAREN pp RPAREN | H+ [periplasm] + 3,4-Dihydroxybenzoate [periplasm] ⇌ H+ [cytosol] + 3,4-Dihydroxybenzoate [cytosol] | several | - | WP_059012096.1 | -
4HBALDt2pp: 4-hydroxybenzoaldehyde transport in via proton symport  (periplasm) | H+ [periplasm] + 4-Hydroxybenzaldehyde [periplasm] → H+ [cytosol] + 4-Hydroxybenzaldehyde [cytosol] | several | - | - | -
4HOXPACt2pp: 4 hydroxyphenylacetate transport in via proton symport periplasm | H+ [periplasm] + 4-Hydroxyphenylacetate [periplasm] → H+ [cytosol] + 4-Hydroxyphenylacetate [cytosol] | several | - | WP_079032482.1 | -
ADEt2rpp: Adenine transport via proton symport (reversible) (periplasm) | Adenine [periplasm] + H+ [periplasm] ⇌ Adenine [cytosol] + H+ [cytosol] | several | - | WP_059009381.1 | -
ADNt2pp: Adenosine transport in via proton symport (periplasm) | Adenosine [periplasm] + H+ [periplasm] ⇌ Adenosine [cytosol] + H+ [cytosol] | several | - | - | -
ALAALAabcpp: D-alanyl-D-alanine (DalaDala) transport via ABC system (periplasm) | ATP [cytosol] + H2O [cytosol] + D-Alanyl-D-alanine [periplasm] → ADP [cytosol] + D-Alanyl-D-alanine [cytosol] + H+ [cytosol] + Phosphate [cytosol] | several | - | (WP_059011170.1 and WP_059011922.1 and WP_059011924.1 and WP_059013191.1 and WP_059013636.1) or (WP_059011920.1 and WP_059011922.1 and WP_059011924.1 and WP_059011926.1 and WP_059013191.1) or (WP_059011922.1 and WP_059011924.1 and WP_059011926.1 and WP_059013191.1 and WP_059013636.1) | -
ARGabcpp: L-arginine transport via ABC system (periplasm) | ATP [cytosol] + H2O [cytosol] + L-Arginine [periplasm] → ADP [cytosol] + L-Arginine [cytosol] + H+ [cytosol] + Phosphate [cytosol] | several | 3.6.3.21 | WP_059012205.1 and WP_079032420.1 | -
ASO3t4pp: Arsenite transporter via sodium antiport (periplasm) | Arsenite [cytosol] + Sodium [periplasm] → Sodium [cytosol] + Arsenite [periplasm] | several | - | - | -
ASO4rt2rpp: Arsenate reversible transport via symport (periplasm) | H+ [periplasm] + Arsenate [periplasm] ⇌ Arsenate [cytosol] + H+ [cytosol] | several | - | WP_059005783.1 | -
BUTSO3abcpp: Butanesulfonate transport via ABC system (periplasm) | ATP [cytosol] + H2O [cytosol] + Butanesulfonate [periplasm] → ADP [cytosol] + Butanesulfonate [cytosol] + H+ [cytosol] + Phosphate [cytosol] | several | - | WP_059011320.1 and WP_059011324.1 and WP_079032315.1 | -
BUTt2rpp: Butyrate transport via proton symport, reversible (periplasm) | Butyrate (n-C4:0) [periplasm] + H+ [periplasm] ⇌ Butyrate (n-C4:0) [cytosol] + H+ [cytosol] | several | - | - | -
BZALCt2pp: Benzyl alcohol transport in via proton symport (periplasm) | H+ [periplasm] + Benzyl alcohol [periplasm] → H+ [cytosol] + Benzyl alcohol [cytosol] | several | - | - | -
BZt1pp: Benzoate transport in via proton symport (periplasm) | H+ [periplasm] + Benzoate [periplasm] → H+ [cytosol] + Benzoate [cytosol] | several | - | WP_059008373.1 | -
CELBpts: Cellobiose transport via PEPPyr PTS | Phosphoenolpyruvate [cytosol] + Cellobiose [extracellular space] → Pyruvate [cytosol] + 6pgg c [cytosol] | several | - | - | -
CGLYabcpp: L-Cysteinylglycine (Cys-Gly) transport via ABC system (periplasm) | ATP [cytosol] + H2O [cytosol] + Cys-Gly [periplasm] → ADP [cytosol] + Cys-Gly [cytosol] + H+ [cytosol] + Phosphate [cytosol] | several | - | (WP_059011170.1 and WP_059011922.1 and WP_059011924.1 and WP_059013191.1 and WP_059013636.1) or (WP_059011920.1 and WP_059011922.1 and WP_059011924.1 and WP_059011926.1 and WP_059013191.1) or (WP_059011922.1 and WP_059011924.1 and WP_059011926.1 and WP_059013191.1 and WP_059013636.1) | -
CHLabcpp: Choline transport via ABC system (periplasm) | ATP [cytosol] + H2O [cytosol] + Choline [periplasm] → ADP [cytosol] + Choline [cytosol] + H+ [cytosol] + Phosphate [cytosol] | several | - | (WP_059005646.1 and WP_059005647.1 and WP_079031683.1) or (WP_059005646.1 and WP_059005651.1 and WP_079031683.1) | -
CO2tpp: CO2 transporter via diffusion (periplasm) | CO2 [periplasm] ⇌ CO2 [cytosol] | several | - | none (spontaneous) | -
CYTDt2pp: Cytidine transport in via proton symport (periplasm) | Cytidine [periplasm] + H+ [periplasm] ⇌ Cytidine [cytosol] + H+ [cytosol] | several | - | - | -
DADNt2pp: Deoxyadenosine transport in via proton symport (periplasm) | Deoxyadenosine [periplasm] + H+ [periplasm] → Deoxyadenosine [cytosol] + H+ [cytosol] | several | - | - | -
DALAt2pp: D-alanine transport in via proton symport (periplasm) | D-Alanine [periplasm] + H+ [periplasm] → D-Alanine [cytosol] + H+ [cytosol] | several | - | - | -
DARBt3ipp: D-arabinose transport via proton antiport (periplasm) | H+ [periplasm] + D Arabinose [cytosol] → H+ [cytosol] + D Arabinose [periplasm] | several | - | WP_059005820.1 or WP_079031780.1 | -
ETHSO3abcpp: Ethanesulfonate transport via ABC system (periplasm) | ATP [cytosol] + H2O [cytosol] + Ethanesulfonate [periplasm] → ADP [cytosol] + Ethanesulfonate [cytosol] + H+ [cytosol] + Phosphate [cytosol] | several | - | WP_059011320.1 and WP_059011324.1 and WP_079032315.1 | -
ETOHtrpp: Ethanol reversible transport via diffusion (periplasm) | Ethanol [periplasm] ⇌ Ethanol [cytosol] | several | - | none (spontaneous) | -
FE2Gabcpp: Iron (II) transport via ABC system (GTP) (periplasm) | GTP [cytosol] + H2O [cytosol] + Fe2+ [periplasm] → Fe2+ [cytosol] + GDP [cytosol] + H+ [cytosol] + Phosphate [cytosol] | several | - | WP_059013384.1 | -
FE3Gabcpp: Iron (III) transport via ABC system (GTP) (periplasm) | GTP [cytosol] + H2O [cytosol] + Fe3+ [periplasm] → Fe3+ [cytosol] + GDP [cytosol] + H+ [cytosol] + Phosphate [cytosol] | several | - | WP_059013384.1 | -
FEENTER2tpp: Enterochelin transport2 via ABC system periplasm | ATP [cytosol] + Enterochelin [cytosol] + H2O [cytosol] → ADP [cytosol] + H+ [cytosol] + Phosphate [cytosol] + Enterochelin [periplasm] | several | - | WP_079032479.1 | -
FEENTERtpp: Enterochelin transport (secretion) | Enterochelin [cytosol] + H+ [periplasm] → H+ [cytosol] + Enterochelin [periplasm] | several | - | WP_059006102.1 or WP_079032067.1 | -
FORtppi: Formate transport via diffusion (cytoplasm to periplasm) | Formate [cytosol] → Formate [periplasm] | several | - | - | -
GALt2pp: D-galactose transport in via proton symport (periplasm) | D-Galactose [periplasm] + H+ [periplasm] → D-Galactose [cytosol] + H+ [cytosol] | several | - | WP_059012096.1 | -
GLCNt2rpp: D-gluconate transport via proton symport, reversible (periplasm) | D-Gluconate [periplasm] + H+ [periplasm] ⇌ D-Gluconate [cytosol] + H+ [cytosol] | several | - | WP_059012233.1 | -
GLCt2pp: D-glucose transport in via proton symport (periplasm) | D-Glucose [periplasm] + H+ [periplasm] → D-Glucose [cytosol] + H+ [cytosol] | several | - | WP_059012096.1 | -
H2Otpp: H2O transport via diffusion (periplasm) | H2O [periplasm] ⇌ H2O [cytosol] | several | - | WP_059008511.1 (can also be spontaneous) | -
HCINNMt2rpp: 3-hydroxycinnamic acid transport via proton symport, reversible (periplasm) | 3-hydroxycinnamic acid [periplasm] + H+ [periplasm] ⇌ 3-hydroxycinnamic acid [cytosol] + H+ [cytosol] | several | - | WP_059007406.1 | -
HEXt2rpp: Hexanoate transport via proton symport, reversible (periplasm) | H+ [periplasm] + Hexanoate (n-C6:0) [periplasm] ⇌ H+ [cytosol] + Hexanoate (n-C6:0) [cytosol] | several | - | - | -
HISabcpp: L-histidine transport via ABC system (periplasm) | ATP [cytosol] + H2O [cytosol] + L-Histidine [periplasm] → ADP [cytosol] + H+ [cytosol] + L-Histidine [cytosol] + Phosphate [cytosol] | several | 3.6.3.21 | WP_059012205.1 and WP_079032420.1 | -
ILEabcpp: L-isoleucine transport via ABC system (periplasm) | ATP [cytosol] + H2O [cytosol] + L-Isoleucine [periplasm] → ADP [cytosol] + H+ [cytosol] + L-Isoleucine [cytosol] + Phosphate [cytosol] | several | - | WP_059011057.1 and WP_059011059.1 and WP_079031678.1 and WP_079032133.1 and WP_079032396.1 | -
INSt2pp: Inosine transport in via proton symport (periplasm) | H+ [periplasm] + Inosine [periplasm] ⇌ H+ [cytosol] + Inosine [cytosol] | several | - | - | -
ISETACabcpp: Isethionate transport via ABC system (periplasm) | ATP [cytosol] + H2O [cytosol] + Isethionic acid [periplasm] → ADP [cytosol] + H+ [cytosol] + Isethionic acid [cytosol] + Phosphate [cytosol] | several | - | WP_059011320.1 and WP_059011324.1 and WP_079032315.1 | -
LCTSt3ipp: Lactose transport via proton aniport (periplasm) | Lactose [cytosol] + H+ [periplasm] → H+ [cytosol] + Lactose [periplasm] | several | - | WP_079031780.1 | -
LCYSTabcpp: L-cysteate transport via ABC system (periplasm) | ATP [cytosol] + H2O [cytosol] + L-Cysteate [periplasm] → ADP [cytosol] + H+ [cytosol] + Phosphate [cytosol] + L-Cysteate [cytosol] | several | - | WP_059011320.1 and WP_059011324.1 and WP_079032315.1 | -
LEUabcpp: L-leucine transport via ABC system (periplasm) | ATP [cytosol] + H2O [cytosol] + L-Leucine [periplasm] → ADP [cytosol] + H+ [cytosol] + L-Leucine [cytosol] + Phosphate [cytosol] | several | - | (WP_059009236.1 and WP_059009238.1 and WP_059009240.1 and WP_059011061.1) or (WP_059011057.1 and WP_059011059.1 and WP_079031678.1 and WP_079032133.1 and WP_079032396.1) | -
MEOHtrpp: Methanol reversible transport via diffusion (periplasm) | Methanol [periplasm] ⇌ Methanol [cytosol] | several | - | none (spontaneous) | -
MSO3abcpp: Methanesulfonate transport via ABC system (periplasm) | ATP [cytosol] + H2O [cytosol] + Methanesulfonate [periplasm] → ADP [cytosol] + H+ [cytosol] + Methanesulfonate [cytosol] + Phosphate [cytosol] | several | - | WP_059011320.1 and WP_059011324.1 and WP_079032315.1 | -
PA161abcpp: Phosphatidate transport via ABC system (n-C16:1, periplasm) | ATP [cytosol] + H2O [cytosol] + 1,2-dihexadec-9-enoyl-sn-glycerol 3-phosphate [cytosol] → ADP [cytosol] + H+ [cytosol] + Phosphate [cytosol] + 1,2-dihexadec-9-enoyl-sn-glycerol 3-phosphate [periplasm] | several | - | WP_079031810.1 or WP_079032253.1 | -
PA181abcpp: Phosphatidate transport via ABC system (n-C18:1, periplasm) | ATP [cytosol] + H2O [cytosol] + 1,2-dioctadec-11-enoyl-sn-glycerol 3-phosphate [cytosol] → ADP [cytosol] + H+ [cytosol] + Phosphate [cytosol] + 1,2-dioctadec-11-enoyl-sn-glycerol 3-phosphate [periplasm] | several | - | WP_079031810.1 or WP_079032253.1 | -
PACt3: Phenylacetic acid transport via sodium symport MSF | Sodium [periplasm] + Phenylacetic acid [periplasm] ⇌ Sodium [cytosol] + Phenylacetic acid [cytosol] | several | - | - | -
PE120abcpp: Phosphatidylethanolamine transport via ABC system (n-C12:0, periplasm) | ATP [cytosol] + H2O [cytosol] + Phosphatidylethanolamine (didodecanoyl, n-C12:0) [cytosol] → ADP [cytosol] + H+ [cytosol] + Phosphate [cytosol] + Phosphatidylethanolamine (didodecanoyl, n-C12:0) [periplasm] | several | - | WP_079031810.1 or WP_079032253.1 or WP_079032415.1 | -
PE140abcpp: Phosphatidylethanolamine transport via ABC system (n-C14:0, periplasm) | ATP [cytosol] + H2O [cytosol] + Phosphatidylethanolamine (ditetradecanoyl, n-C14:0) [cytosol] → ADP [cytosol] + H+ [cytosol] + Phosphate [cytosol] + Phosphatidylethanolamine (ditetradecanoyl, n-C14:0) [periplasm] | several | - | WP_079031810.1 or WP_079032253.1 | -
PE141abcpp: Phosphatidylethanolamine transport via ABC system (n-C14:1, periplasm) | ATP [cytosol] + H2O [cytosol] + Phosphatidylethanolamine (ditetradec-7-enoyl, n-C14:1) [cytosol] → ADP [cytosol] + H+ [cytosol] + Phosphate [cytosol] + Phosphatidylethanolamine (ditetradec-7-enoyl, n-C14:1) [periplasm] | several | - | WP_079031810.1 or WP_079032253.1 | -
PE160abcpp: Phosphatidylethanolamine transport via ABC system (n-C16:0, periplasm) | ATP [cytosol] + H2O [cytosol] + Phosphatidylethanolamine (dihexadecanoyl, n-C16:0) [cytosol] → ADP [cytosol] + H+ [cytosol] + Phosphate [cytosol] + Phosphatidylethanolamine (dihexadecanoyl, n-C16:0) [periplasm] | several | - | WP_079031810.1 or WP_079032253.1 or WP_079032415.1 | -
PE161abcpp: Phosphatidylethanolamine transport via ABC system (n-C16:1, periplasm) | ATP [cytosol] + H2O [cytosol] + Phosphatidylethanolamine (dihexadec-9enoyl, n-C16:1) [cytosol] → ADP [cytosol] + H+ [cytosol] + Phosphate [cytosol] + Phosphatidylethanolamine (dihexadec-9enoyl, n-C16:1) [periplasm] | several | - | WP_079031810.1 or WP_079032253.1 or WP_079032415.1 | -
PE180abcpp: Phosphatidylethanolamine transport via ABC system (n-C18:0, periplasm) | ATP [cytosol] + H2O [cytosol] + Phosphatidylethanolamine (dioctadecanoyl, n-C18:0) [cytosol] → ADP [cytosol] + H+ [cytosol] + Phosphate [cytosol] + Phosphatidylethanolamine (dioctadecanoyl, n-C18:0) [periplasm] | several | - | WP_079031810.1 or WP_079032253.1 or WP_079032415.1 | -
PE181abcpp: Phosphatidylethanolamine transport via ABC system (n-C18:1, periplasm) | ATP [cytosol] + H2O [cytosol] + Phosphatidylethanolamine (dioctadec-11-enoyl, n-C18:1) [cytosol] → ADP [cytosol] + H+ [cytosol] + Phosphate [cytosol] + Phosphatidylethanolamine (dioctadec-11-enoyl, n-C18:1) [periplasm] | several | - | WP_079031810.1 or WP_079032253.1 or WP_079032415.1 | -
PG120abcpp: Phosphatidylglycerol transport via ABC system (n-C12:0, periplasm) | ATP [cytosol] + H2O [cytosol] + Phosphatidylglycerol (didodecanoyl, n-C12:0) [cytosol] → ADP [cytosol] + H+ [cytosol] + Phosphate [cytosol] + Phosphatidylglycerol (didodecanoyl, n-C12:0) [periplasm] | several | - | WP_079031810.1 or WP_079032253.1 | -
PG140abcpp: Phosphatidylglycerol transport via ABC system (n-C14:0, periplasm) | ATP [cytosol] + H2O [cytosol] + Phosphatidylglycerol (ditetradecanoyl, n-C14:0) [cytosol] → ADP [cytosol] + H+ [cytosol] + Phosphate [cytosol] + Phosphatidylglycerol (ditetradecanoyl, n-C14:0) [periplasm] | several | - | WP_079031810.1 or WP_079032253.1 | -
PG141abcpp: Phosphatidylglycerol transport via ABC system (n-C14:1, periplasm) | ATP [cytosol] + H2O [cytosol] + Phosphatidylglycerol (ditetradec-7-enoyl, n-C14:1) [cytosol] → ADP [cytosol] + H+ [cytosol] + Phosphate [cytosol] + Phosphatidylglycerol (ditetradec-7-enoyl, n-C14:1) [periplasm] | several | - | WP_079031810.1 or WP_079032253.1 | -
PG160abcpp: Phosphatidylglycerol transport via ABC system (n-C16:0, periplasm) | ATP [cytosol] + H2O [cytosol] + Phosphatidylglycerol (dihexadecanoyl, n-C16:0) [cytosol] → ADP [cytosol] + H+ [cytosol] + Phosphate [cytosol] + Phosphatidylglycerol (dihexadecanoyl, n-C16:0) [periplasm] | several | - | WP_079031810.1 or WP_079032253.1 | -
PG161abcpp: Phosphatidylglycerol transport via ABC system (n-C16:1, periplasm) | ATP [cytosol] + H2O [cytosol] + Phosphatidylglycerol (dihexadec-9-enoyl, n-C16:1) [cytosol] → ADP [cytosol] + H+ [cytosol] + Phosphate [cytosol] + Phosphatidylglycerol (dihexadec-9-enoyl, n-C16:1) [periplasm] | several | - | WP_079031810.1 or WP_079032253.1 | -
PG180abcpp: Phosphatidylglycerol transport via ABC system (n-C18:0, periplasm) | ATP [cytosol] + H2O [cytosol] + Phosphatidylglycerol (dioctadecanoyl, n-C18:0) [cytosol] → ADP [cytosol] + H+ [cytosol] + Phosphate [cytosol] + Phosphatidylglycerol (dioctadecanoyl, n-C18:0) [periplasm] | several | - | WP_079031810.1 or WP_079032253.1 | -
PG181abcpp: Phosphatidylglycerol transport via ABC system (n-C18:1, periplasm) | ATP [cytosol] + H2O [cytosol] + Phosphatidylglycerol (dioctadec-11-enoyl, n-C18:1) [cytosol] → ADP [cytosol] + H+ [cytosol] + Phosphate [cytosol] + Phosphatidylglycerol (dioctadec-11-enoyl, n-C18:1) [periplasm] | several | - | WP_079031810.1 or WP_079032253.1 | -
PGP160abcpp: Phosphatidylglycerophosphate transport via ABC system (n-C16:0, periplasm) | ATP [cytosol] + H2O [cytosol] + Phosphatidylglycerophosphate (dihexadecanoyl, n-C16:0) [cytosol] → ADP [cytosol] + H+ [cytosol] + Phosphate [cytosol] + Phosphatidylglycerophosphate (dihexadecanoyl, n-C16:0) [periplasm] | several | - | WP_079031810.1 or WP_079032253.1 or WP_079032415.1 | -
PHEMEabcpp: Protoheme transport via ABC system (periplasm) | ATP [cytosol] + H2O [cytosol] + Protoheme [cytosol] → ADP [cytosol] + H+ [cytosol] + Phosphate [cytosol] + Protoheme [periplasm] | several | 3.6.3.41 | - | -
PPAt4pp: Na+/Propionate symporter (periplasm) | Sodium [periplasm] + Propionate (n-C3:0) [periplasm] → Sodium [cytosol] + Propionate (n-C3:0) [cytosol] | several | - | - | -
PROabcpp: L-proline transport via ABC system (periplasm) | ATP [cytosol] + H2O [cytosol] + L-Proline [periplasm] → ADP [cytosol] + H+ [cytosol] + Phosphate [cytosol] + L-Proline [cytosol] | several | - | (WP_059005646.1 and WP_059005647.1 and WP_079031683.1) or (WP_059005646.1 and WP_059005651.1 and WP_079031683.1) | -
PROGLYabcpp: L-Prolinylglycine (Pro-Gly) transport via ABC system (periplasm) | ATP [cytosol] + H2O [cytosol] + L-Prolinylglycine [periplasm] → ADP [cytosol] + H+ [cytosol] + Phosphate [cytosol] + L-Prolinylglycine [cytosol] | several | - | (WP_059011170.1 and WP_059011922.1 and WP_059011924.1 and WP_059013191.1 and WP_059013636.1) or (WP_059011920.1 and WP_059011922.1 and WP_059011924.1 and WP_059011926.1 and WP_059013191.1) or (WP_059011922.1 and WP_059011924.1 and WP_059011926.1 and WP_059013191.1 and WP_059013636.1) | -
RIBabcpp: D-ribose transport via ABC system (periplasm) | ATP [cytosol] + H2O [cytosol] + D-Ribose [periplasm] → ADP [cytosol] + H+ [cytosol] + Phosphate [cytosol] + D-Ribose [cytosol] | several | 3.6.3.17 | WP_079032450.1 | -
SALCHS4abcpp: Salmochelin S4 transport via ABC system periplasm | ATP [cytosol] + H2O [cytosol] + Salmochelin-S4 [cytosol] → ADP [cytosol] + H+ [cytosol] + Phosphate [cytosol] + Salmochelin-S4 [periplasm] | several | - | WP_079032479.1 | -
SULFACabcpp: Sulfoacetate transport via ABC system (periplasm) | ATP [cytosol] + H2O [cytosol] + Sulfoacetate [periplasm] → ADP [cytosol] + H+ [cytosol] + Phosphate [cytosol] + Sulfoacetate [cytosol] | several | - | WP_059011320.1 and WP_059011324.1 and WP_079032315.1 | -
TAURabcpp: Taurine transport via ABC system (periplasm) | ATP [cytosol] + H2O [cytosol] + Taurine [periplasm] → ADP [cytosol] + H+ [cytosol] + Phosphate [cytosol] + Taurine [cytosol] | several | 3.6.3.36 | WP_059011320.1 and WP_059011324.1 and WP_079032315.1 | -
THMDt2pp: Thymidine transport in via proton symport (periplasm) | H+ [periplasm] + Thymidine [periplasm] ⇌ H+ [cytosol] + Thymidine [cytosol] | several | - | - | -
THRt2pp: L-threonine efflux transport via proton antiport (periplasm) | L-Threonine [cytosol] + H+ [periplasm] → H+ [cytosol] + L-Threonine [periplasm] | several | - | WP_079032357.1 | -
UHBZ1t_pp: UHBZ1t LPAREN pp RPAREN | H+ [periplasm] + 4-Hydroxybenzoate [periplasm] ⇌ 4-Hydroxybenzoate [cytosol] + H+ [cytosol] | several | - | WP_059012096.1 | -
VALabcpp: L-valine transport via ABC system (periplasm) | ATP [cytosol] + H2O [cytosol] + L-Valine [periplasm] → ADP [cytosol] + H+ [cytosol] + Phosphate [cytosol] + L-Valine [cytosol] | several | - | WP_059011057.1 and WP_059011059.1 and WP_079031678.1 and WP_079032133.1 and WP_079032396.1 | -
VANKpp: Vanillateproton symport transport | H+ [periplasm] + Vanillate [periplasm] ⇌ H+ [cytosol] + Vanillate [cytosol] | several | - | - | -
XYLUt2pp: L-xylulose transport in via proton symport (periplasm) | H+ [periplasm] + L-Xylulose [periplasm] → H+ [cytosol] + L-Xylulose [cytosol] | several | - | - | -
ARBt2rpp: L-arabinose transport via proton symport (periplasm) | L-Arabinose [periplasm] + H+ [periplasm] ⇌ L-Arabinose [cytosol] + H+ [cytosol] | several | - | - | -
ARBt3ipp: L-arabinose transport via proton antiport (periplasm) | L-Arabinose [cytosol] + H+ [periplasm] → H+ [cytosol] + L-Arabinose [periplasm] | several | - | WP_079031780.1 | -
GTHRDabc2pp: Glutathione export via ABC system (cytoplasm to periplasm) | ATP [cytosol] + Reduced glutathione [cytosol] + H2O [cytosol] → ADP [cytosol] + H+ [cytosol] + Phosphate [cytosol] + Reduced glutathione [periplasm] | several | - | WP_059006404.1 | -
GTHRDabcpp: Reduced glutathione via ABC system (periplasm) | ATP [cytosol] + H2O [cytosol] + Reduced glutathione [periplasm] → ADP [cytosol] + Reduced glutathione [cytosol] + H+ [cytosol] + Phosphate [cytosol] | several | - | WP_059007373.1 and WP_059010395.1 and WP_059013194.1 and WP_079032031.1 | -
LYSabcpp: L-lysine transport via ABC system (periplasm) | ATP [cytosol] + H2O [cytosol] + L-Lysine [periplasm] → ADP [cytosol] + H+ [cytosol] + L-Lysine [cytosol] + Phosphate [cytosol] | several | 3.6.3.21 | WP_059012205.1 and WP_079032420.1 | -
LYSt3pp: L-lysine transport out via proton antiport (cytoplasm to periplasm) | L-Lysine [cytosol] + H+ [periplasm] → H+ [cytosol] + L-Lysine [periplasm] | several | - | WP_059008770.1 | -
MELIBt2pp: Melibiose transport in via symport (periplasm) | H+ [periplasm] + Melibiose [periplasm] → H+ [cytosol] + Melibiose [cytosol] | several | - | - | -
MELIBt3ipp: Melibiose transport in via antiport (periplasm) | Melibiose [cytosol] + H+ [periplasm] → H+ [cytosol] + Melibiose [periplasm] | several | - | WP_079031780.1 | -